Organism: Bos mutus. Proteins placed by automatic annotation (unreviewed entries).

Sub-pathway: AMP from adenine
Step 1 of 1: adenine phosphoribosyltransferase (EC 2.4.2.7). Genes: E5288_WYG003174 (A0A6B0R851)
  AMP + diphosphate = 5-phospho-alpha-D-ribose 1-diphosphate + adenine [RHEA:16609]

Sub-pathway: AMP from adenosine
Step 1 of 1: adenosine kinase (EC 2.7.1.20). Genes: E5288_WYG000471 (A0A6B0QUH4), E5288_WYG005907 (A0A6B0R1M4)
  adenosine + ATP = AMP + ADP + H(+) [RHEA:20824]

Pathway: AMP biosynthesis via salvage pathway (purine metabolism) in Bos mutus.
